RNA biosynthesis > RNA polymerase I-dependent transcription > basal transcription factor (TFIa/RRN3)
Gossypium hirsutum, MapMan bin assignment (PLAZA 5.0)

Identifier: 15.2.1
Parent bin: RNA biosynthesis > RNA polymerase I-dependent transcription

Genes assigned to this bin (2):
- Gohir.A02G120000
- Gohir.D03G066500
